Sphingolipid metabolism in Serendipita indica DSM 11827

Class: Lipid metabolism. Proteins placed by automatic annotation (unreviewed entries).

Member: sphingolipid 4-desaturase (EC 1.14.19.17). Genes: PIIN_11739 (G4TE00)
  an N-acylsphinganine + 2 Fe(II)-[cytochrome b5] + O2 + 2 H(+) = an N-acylsphing-4-enine + 2 Fe(III)-[cytochrome b5] + 2 H2O [RHEA:46544]
Other members. Genes: PIIN_02431 (G4TB56), PIIN_03783 (G4TEV3)
